Entner-Doudoroff pathway in Ruegeria meonggei

Class: Carbohydrate metabolism. Proteins placed by automatic annotation (unreviewed entries).

Member: phosphogluconate dehydratase (EC 4.2.1.12). Genes: edd (RUM8411_04108, A0A1X7ABB9)
  6-phospho-D-gluconate = 2-dehydro-3-deoxy-6-phospho-D-gluconate + H2O [RHEA:17277]
